Organism: Niastella populi. Proteins placed by automatic annotation (unreviewed entries).

Member: ethanolamine ammonia-lyase (EC 4.3.1.7). Genes: eutB (A4R26_15380, A0A1V9G367), eutC (A4R26_15375, A0A1V9G3E6)
  ethanolamine = acetaldehyde + NH4(+) [RHEA:15313]

Pathway: ethanolamine degradation (amine and polyamine degradation) in Niastella populi.
